L-leucine biosynthesis in Coptis chinensis

Class: Amino-acid biosynthesis. Proteins placed by automatic annotation (unreviewed entries).

Sub-pathway: L-leucine from 3-methyl-2-oxobutanoate
Step 1 of 4: 2-isopropylmalate synthase (EC 2.3.3.13). Genes: IFM89_039034 (A0A835IK82)
  3-methyl-2-oxobutanoate + acetyl-CoA + H2O = (2S)-2-isopropylmalate + CoA + H(+) [RHEA:21524]
Step 3 of 4: 3-isopropylmalate dehydrogenase (EC 1.1.1.85). Genes: IFM89_031320 (A0A835IZ94)
  (2R,3S)-3-isopropylmalate + NAD(+) = 4-methyl-2-oxopentanoate + CO2 + NADH [RHEA:32271]

Not placed at a step:
Other members. Genes: IFM89_038915 (A0A835I9Q8), IFM89_016895 (A0A835M089)
